Gut microbiome atlas model msp_0799: Peptidoglycan biosynthesis
Organism: unclassified Bacteroides (metagenomic species pangenome msp_0799)
9 reactions.
The model file names no subsystems; reactions are grouped by the subsystem or pathway that their identifiers have in BiGG, VMH, KEGG or MetaCyc, so a group may be only a fragment of its pathway.

1. UDP-N-acetylmuramoyl-L-alanyl-D-glutamyl-L-lysine:alanyl-D-alanine (rxn03140), EC 6.3.2.10
   ATP + Ala-Ala + UDP-N-acetylmuramoyl-L-alanyl-D-glutamyl-L-lysine → ADP + Phosphate + H+ + UDP-N-acetylmuramoyl-L-alanyl-D-glutamyl-L-lysyl-D-alanyl-D-alanine  (cytosol)

2. UDP-N-acetylmuramoyl-L-alanyl-D-glutamyl-L-lysine:alanyl-D-alanine (rxn03141), EC 6.3.2.10
   ATP + Ala-Ala + UDP-N-acetylmuramoyl-L-alanyl-gamma-D-glutamyl-L-lysine → ADP + Phosphate + H+ + UDPMurAc(oyl-L-Ala-D-gamma-Glu-L-Lys-D-Ala-D-Ala)  (cytosol)

3. UDPMurAc(oyl-L-Ala-D-gamma-Glu-L-Lys-D-Ala-D-Ala):undecaprenyl- (rxn03903), EC 2.7.8.13
   Undecaprenylphosphate + UDPMurAc(oyl-L-Ala-D-gamma-Glu-L-Lys-D-Ala-D-Ala) ⇌ UMP + MurAc(oyl-L-Ala-D-gamma-Glu-L-Lys-D-Ala-D-Ala)-diphospho- undecaprenol  (cytosol)

4. UDPMurAc(oyl-L-Ala-D-gamma-Glu-L-Lys-D-Ala-D-Ala):undecaprenyl- (rxn03904), EC 2.7.8.13
   Undecaprenylphosphate + UDP-N-acetylmuramoyl-L-alanyl-D-glutamyl-6-carboxy-L-lysyl-D-alanyl- D-alanine ⇌ UMP + Undecaprenyl-diphospho-N-acetylmuramoyl-L-alanyl-D-glutamyl-meso-2-6-diaminopimeloyl-D-alanyl-D-alanine  (cytosol)

5. UDP-N-acetylglucosamine-N-acetylmuramyl-(pentapeptide)pyrophosphoryl-undecaprenol N-acetylglucosamine transferase (rxn03408), EC 2.4.1.227
   UDP-N-acetylglucosamine + Undecaprenyl-diphospho-N-acetylmuramoyl-L-alanyl-D-glutamyl-meso-2-6-diaminopimeloyl-D-alanyl-D-alanine ⇌ UDP + Undecaprenyl-diphospho-N-acetylmuramoyl--N-acetylglucosamine-L-ala-D-glu-meso-2-6-diaminopimeloyl-D-ala-D-ala  (cytosol)

6. UDP-N-acetylglucosamine-N-acetylmuramyl-(pentapeptide)pyrophosphoryl-undecaprenol N-acetylglucosamine transferase (rxn03933), EC 2.4.1.227
   UDP-N-acetylglucosamine + MurAc(oyl-L-Ala-D-gamma-Glu-L-Lys-D-Ala-D-Ala)-diphospho- undecaprenol ⇌ UDP + Undecaprenyl-diphospho-N-acetylmuramoyl-(N-acetylglucosamine)-L-alanyl-gamma-D-glutamyl-L-lysyl-D-alanyl-D-alanine  (cytosol)

7. Undecaprenyl-diphospho-N-acetylmuramoyl-(N-acetylglucosamine)- (rxn03407), EC 6.3.1.2
   ATP + NH3 + Undecaprenyl-diphospho-N-acetylmuramoyl-(N-acetylglucosamine)-L-alanyl-gamma-D-glutamyl-L-lysyl-D-alanyl-D-alanine → ADP + Phosphate + H+ + Undecaprenyl-diphospho-N-acetylmuramoyl-(N-acetylglucosamine)-L-alanyl-D-isoglutaminyl-L-lysyl-D-alanyl-D-alanine  (cytosol)

8. ATP:undecaprenol phosphotransferase (rxn03900), EC 2.7.1.66
   ATP + Undecaprenol → ADP + Undecaprenylphosphate  (cytosol)

9. Undecaprenyl-diphosphate phosphohydrolase (rxn03901), EC 3.6.1.27
   H2O + Bactoprenyl diphosphate → Phosphate + H+ + Undecaprenylphosphate  (cytosol)